# Lipid metabolism > fatty acid biosynthesis > mitochondrial fatty acid synthase (mtFAS) system

Organism: Schrenkiella parvula
Source: MapMan bin assignment (PLAZA 5.0)

Lipid metabolism > fatty acid biosynthesis > mitochondrial fatty acid synthase (mtFAS) system > acyl carrier protein (mtACP) (4):
- Sp2g12330
- Sp4g26710
- Sp5g19950
- Sp7g05890

Lipid metabolism > fatty acid biosynthesis > mitochondrial fatty acid synthase (mtFAS) system > phosphopantetheinyl transferase (mtPPT) (2):
- Sp3g09700
- Sp3g13570

Lipid metabolism > fatty acid biosynthesis > mitochondrial fatty acid synthase (mtFAS) system > malonyl-CoA synthetase (mtMCS) (1):
Sp3g14530

Lipid metabolism > fatty acid biosynthesis > mitochondrial fatty acid synthase (mtFAS) system > malonyl-CoA:ACP transacylase (MCAT) (1):
Sp4g12790

Lipid metabolism > fatty acid biosynthesis > mitochondrial fatty acid synthase (mtFAS) system > ketoacyl-ACP synthase (mtKAS) (1):
Sp3g23320

Lipid metabolism > fatty acid biosynthesis > mitochondrial fatty acid synthase (mtFAS) system > hydroxyacyl-ACP dehydratase (mtHD) (1):
Sp6g21940

Lipid metabolism > fatty acid biosynthesis > mitochondrial fatty acid synthase (mtFAS) system > enoyl-ACP reductase (mtER) (2):
SpUn0096_0020, Sp5g15750

Identifier: 5.1.5
Parent bin: Lipid metabolism > fatty acid biosynthesis
Child terms with annotated genes: Lipid metabolism > fatty acid biosynthesis > mitochondrial fatty acid synthase (mtFAS) system > acyl carrier protein (mtACP) (4); Lipid metabolism > fatty acid biosynthesis > mitochondrial fatty acid synthase (mtFAS) system > phosphopantetheinyl transferase (mtPPT) (2); Lipid metabolism > fatty acid biosynthesis > mitochondrial fatty acid synthase (mtFAS) system > malonyl-CoA synthetase (mtMCS) (1); Lipid metabolism > fatty acid biosynthesis > mitochondrial fatty acid synthase (mtFAS) system > malonyl-CoA:ACP transacylase (MCAT) (1); Lipid metabolism > fatty acid biosynthesis > mitochondrial fatty acid synthase (mtFAS) system > ketoacyl-ACP synthase (mtKAS) (1); Lipid metabolism > fatty acid biosynthesis > mitochondrial fatty acid synthase (mtFAS) system > hydroxyacyl-ACP dehydratase (mtHD) (1); Lipid metabolism > fatty acid biosynthesis > mitochondrial fatty acid synthase (mtFAS) system > enoyl-ACP reductase (mtER) (2)
